RNA processing > RNA homeostasis > mRNA deadenylation-dependent decay > mRNA deadenylation > CCR4-NOT complex > deadenylase component CCR4
Glycine max, MapMan bin assignment (MapMan store resource 533)

Identifier: 16.4.3.1.2.1
Parent bin: RNA processing > RNA homeostasis > mRNA deadenylation-dependent decay > mRNA deadenylation > CCR4-NOT complex

Genes assigned to this bin (4):
- glyma.02g169700
- LOC100775270 (carbon catabolite repressor protein 4 homolog 1)
- LOC100808935 (carbon catabolite repressor protein 4 homolog 1)
- LOC100819402 (carbon catabolite repressor protein 4 homolog 1)
